Pathway: Basal transcription factors - Monoraphidium neglectum
KEGG pathway mng03022
Organism: Monoraphidium neglectum (Eukaryotes > Plants > Green algae > Chlorophyceae)
Derived from the reference map by orthology, which does not show that the pathway is active here.
Class: Genetic Information Processing > Transcription

Genes
MNEG_2017: hypothetical protein [K03122]
MNEG_5304: Transcription initiation factor IIA subunit 2 [K03123]
MNEG_15479: Transcription initiation factor IIB [K03124]
MNEG_6032: TATA-box-binding protein [K03120]
MNEG_12050: Transcription initiation factor TFIID subunit 1 [K23358; EC 2.3.1.48]
MNEG_11275: transcription initiation factor TFIID subunit D2 [K03128]
MNEG_14145: hypothetical protein [K14649]
MNEG_0603: hypothetical protein [K03134]
MNEG_1322: Transcription initiation factor TFIID subunit 5 [K03130]
MNEG_0683: Transcription initiation factor TFIID subunit12 [K03126]
MNEG_7782: transcription initiation factor TFIIF beta subunit [K03139; EC 5.6.2.-]
MNEG_1330: RNA polymerase II transcription factor [K03144]
MNEG_0064: DNA excision repair protein ERCC-2 [K10844; EC 5.6.2.3]
MNEG_8149: hypothetical protein [K10845]
MNEG_5429: Cyclin-H1-1 [K06634]
